MapMan bin: RNA processing > organelle machinery > RNA modification > C-to-U RNA editing > RNA editing factor (MORF)
Species: Secale cereale
Database: MapMan bin assignment (PLAZA 5.0)
Identifier: 16.11.3.3.1
Parent bin: RNA processing > organelle machinery > RNA modification > C-to-U RNA editing

Genes assigned to this bin (15):
- GWHGASIY010625
- GWHGASIY018921
- GWHGASIY018962
- GWHGASIY019030
- GWHGASIY020288
- GWHGASIY022652
- GWHGASIY023924
- GWHGASIY023930
- GWHGASIY027105
- GWHGASIY027106
- GWHGASIY032952
- GWHGASIY038764
- GWHGASIY039434
- GWHGASIY043112
- GWHGASIY043895
